# Protein biosynthesis > ribosome biogenesis > large ribosomal subunit (LSU) > LSU proteome > component RPL8

Organism: Selaginella moellendorffii
Source: MapMan bin assignment (PLAZA 5.0)

Genes assigned to this bin (1):
- SMO116G0095

Identifier: 17.1.2.1.7
Parent bin: Protein biosynthesis > ribosome biogenesis > large ribosomal subunit (LSU) > LSU proteome
